L-methionine biosynthesis via salvage pathway in Brevibacillus fluminis

Class: Amino-acid biosynthesis. Proteins placed by automatic annotation (unreviewed entries).

Sub-pathway: S-methyl-5-thio-alpha-D-ribose 1-phosphate from S-methyl-5'-thioadenosine (hydrolase route)
Step 2 of 2: S-methyl-5-thioribose kinase (EC 2.7.1.100). Genes: mtnK (EDM56_18005, A0A3M8DCY2), mtnK (EDM56_07485, A0A3M8DQD6)
  5-(methylsulfanyl)-D-ribose + ATP = 5-(methylsulfanyl)-alpha-D-ribose 1-phosphate + ADP + H(+) [RHEA:22312]

Sub-pathway: L-methionine from S-methyl-5-thio-alpha-D-ribose 1-phosphate
Step 1 of 6: S-methyl-5-thioribose-1-phosphate isomerase (EC 5.3.1.23). Genes: mtnA (EDM56_18000, A0A3M8DD11), mtnA (EDM56_07490, A0A3M8DS84)
  5-(methylsulfanyl)-alpha-D-ribose 1-phosphate = 5-(methylsulfanyl)-D-ribulose 1-phosphate [RHEA:19989]
Step 2 of 6: methylthioribulose 1-phosphate dehydratase (EC 4.2.1.109). Genes: mtnB (EDM56_18025, A0A3M8DD21)
  5-(methylsulfanyl)-D-ribulose 1-phosphate = 5-methylsulfanyl-2,3-dioxopentyl phosphate + H2O [RHEA:15549]
Step 4 of 6: 2-hydroxy-3-keto-5-methylthiopentenyl-1-phosphate phosphatase (EC 3.1.3.87). Genes: mtnX (EDM56_18020, A0A3M8DFC2)
  2-hydroxy-5-methylsulfanyl-3-oxopent-1-enyl phosphate + H2O = 1,2-dihydroxy-5-(methylsulfanyl)pent-1-en-3-one + phosphate [RHEA:14481]

Not placed at a step:
Other members. Genes: EDM56_17540 (A0A3M8DH87)
